Chromatin organisation > nucleosome remodeling > SWI/SNF chromatin remodeling complexes > plant-specific components > component G2481-1
Populus trichocarpa, MapMan bin assignment (PLAZA 5.0)

Identifier: 12.4.1.3.2
Parent bin: Chromatin organisation > nucleosome remodeling > SWI/SNF chromatin remodeling complexes > plant-specific components

Genes assigned to this bin (2):
- LOC18094618 (uncharacterized LOC18094618)
- LOC7461980 (uncharacterized LOC7461980)
